Organism: Erigeron canadensis
Source: MapMan bin assignment (PLAZA 5.0)

Genes assigned to this bin (2):
- ECA234G1024
- ECA240G2712

MapMan bin: Protein homeostasis > proteolysis > threonine-type peptidase activities > T3-class gamma-glutamyl transpeptidase (GGT)
Identifier: 19.4.4.1
Parent bin: Protein homeostasis > proteolysis > threonine-type peptidase activities
